Organism: Arabidopsis halleri
Source: PlantRegMap
Method: promoter scan with the factor's binding motif, no further support

Genes with the motif in their promoter (242):
Araha.3105s0046 Araha.2549s0006 Araha.10230s0001 Araha.3806s0014 Araha.51314s0001 Araha.6353s0007 Araha.6365s0012 Araha.7283s0006 Araha.9424s0005 Araha.3595s0007 Araha.24306s0001 Araha.0689s0012 Araha.61158s0003 Araha.8490s0020 Araha.13949s0007 Araha.8237s0003 Araha.8186s0001 Araha.6847s0002 Araha.1578s0026 Araha.4300s0005 Araha.9442s0002 Araha.12732s0017 Araha.60927s0002 Araha.5485s0005 Araha.17825s0004
Araha.49968s0002 Araha.1589s0003 Araha.2470s0002 Araha.17959s0003 Araha.1947s0004 Araha.17083s0006 Araha.28070s0002 Araha.5599s0010 Araha.16057s0005 Araha.51005s0001 Araha.0018s0019 Araha.3365s0013 Araha.43676s0001 Araha.26847s0001 Araha.22206s0006 Araha.3440s0004 Araha.6310s0002 Araha.41952s0002 Araha.10656s0002 Araha.3093s0032 Araha.1578s0025 Araha.4425s0021 Araha.17573s0003 Araha.38036s0001 Araha.9743s0001
Araha.5020s0005 Araha.1416s0008 Araha.18658s0007 Araha.9764s0007 Araha.59386s0002 Araha.12648s0009 Araha.0074s0001 Araha.4300s0006 Araha.12146s0005 Araha.7206s0006 Araha.1654s0005 Araha.65799s0001 Araha.31673s0010 Araha.15834s0001 Araha.48935s0001 Araha.6742s0003 Araha.3696s0015 Araha.4496s0004 Araha.41031s0004 Araha.1304s0016 Araha.17452s0006 Araha.12053s0011 Araha.4504s0003 Araha.5970s0004 Araha.1407s0030
Araha.10817s0006 Araha.15705s0009 Araha.7904s0005 Araha.7254s0006 Araha.1545s0003 Araha.0281s0003 Araha.7837s0011 Araha.44099s0001 Araha.34090s0001 Araha.59871s0001 Araha.16498s0001 Araha.5198s0002 Araha.25656s0001 Araha.4056s0010 Araha.7528s0002 Araha.15811s0004 Araha.9848s0003 Araha.45194s0003 Araha.46164s0001 Araha.10571s0003 Araha.34438s0006 Araha.12348s0001 Araha.11129s0006 Araha.47708s0003 Araha.32703s0011
Araha.2632s0002 Araha.6729s0012 Araha.5506s0005 Araha.5793s0001 Araha.12392s0002 Araha.0765s0006 Araha.18617s0002 Araha.1192s0004 Araha.8526s0002 Araha.5006s0022 Araha.7802s0019 Araha.3811s0001 Araha.24002s0001 Araha.19087s0004 Araha.5271s0005 Araha.11267s0003 Araha.13659s0001 Araha.1610s0009 Araha.11354s0001 Araha.59386s0001 Araha.17718s0001 Araha.14454s0005 Araha.10429s0002 Araha.12133s0013 Araha.29546s0002
Araha.2786s0001 Araha.63572s0003 Araha.7802s0020 Araha.51704s0004 Araha.7802s0018 Araha.33728s0001 Araha.3774s0009 Araha.32416s0002 Araha.3105s0018 Araha.40091s0001 Araha.9424s0006 Araha.19559s0001 Araha.32691s0001 Araha.4378s0001 Araha.11713s0001 Araha.0097s0002 Araha.13651s0008 Araha.12291s0010 Araha.6761s0006 Araha.9181s0001 Araha.12834s0002 Araha.59298s0001 Araha.16619s0002 Araha.18811s0001 Araha.4010s0001
Araha.67126s0002 Araha.15521s0008 Araha.6716s0001 Araha.25197s0002 Araha.13599s0001 Araha.5421s0001 Araha.12834s0003 Araha.2878s0007 Araha.2779s0004 Araha.0656s0010 Araha.2912s0009 Araha.3105s0024 Araha.3199s0017 Araha.3212s0002 Araha.64295s0001 Araha.1988s0003 Araha.0358s0002 Araha.14397s0009 Araha.48336s0003 Araha.4197s0002 Araha.9736s0002 Araha.18811s0002 Araha.36995s0001 Araha.63875s0002 Araha.63177s0001
Araha.3362s0050 Araha.0391s0017 Araha.16250s0003 Araha.3284s0013 Araha.8636s0001 Araha.6729s0002 Araha.34586s0001 Araha.6236s0014 Araha.72070s0001 Araha.29529s0001 Araha.49879s0016 Araha.2415s0004 Araha.7683s0002 Araha.1138s0018 Araha.9089s0006 Araha.4747s0007 Araha.3597s0006 Araha.1610s0010 Araha.6396s0014 Araha.10133s0001 Araha.16335s0004 Araha.3696s0014 Araha.42531s0002 Araha.1975s0011 Araha.7988s0002
Araha.3362s0049 Araha.0858s0007 Araha.6997s0005 Araha.3642s0005 Araha.11261s0001 Araha.23363s0006 Araha.31929s0002 Araha.6022s0016 Araha.21372s0010 Araha.8705s0002 Araha.8148s0002 Araha.9764s0010 Araha.6714s0002 Araha.24952s0004 Araha.2280s0003 Araha.15521s0021 Araha.16118s0005 Araha.69271s0001 Araha.4197s0001 Araha.29546s0003 Araha.1084s0010 Araha.6022s0021 Araha.32473s0001 Araha.7747s0009 Araha.11756s0125
Araha.18075s0002 Araha.4530s0001 Araha.0550s0010 Araha.1084s0012 Araha.14972s0003 Araha.5826s0009 Araha.9536s0009 Araha.9544s0006 Araha.3451s0018 Araha.61158s0004 Araha.55613s0001 Araha.7767s0009 Araha.16649s0003 Araha.4189s0003 Araha.27797s0003 Araha.5483s0001 Araha.13820s0002

Regulon: Araha.9462s0010 targets
